Cell wall organisation > hemicellulose > heteromannan
Gossypium hirsutum, MapMan bin assignment (PLAZA 5.0)

Identifier: 21.2.3
Parent bin: Cell wall organisation > hemicellulose
Child terms with annotated genes: Cell wall organisation > hemicellulose > heteromannan > biosynthesis (32); Cell wall organisation > hemicellulose > heteromannan > modification and degradation (23)

Cell wall organisation > hemicellulose > heteromannan > biosynthesis (32):
- Gohir.A01G210100
- Gohir.A02G140200
- Gohir.A02G150500
- Gohir.A04G110900
- Gohir.A05G113900
- Gohir.A05G289200
- Gohir.A06G116000
- Gohir.A08G003500
- Gohir.A08G221674
- Gohir.A09G092400
- Gohir.A09G203100
- Gohir.A11G213800
- Gohir.A12G077700
- Gohir.A12G128000
- Gohir.A12G205900
- Gohir.D01G199000
- Gohir.D03G029800
- Gohir.D03G050700
- Gohir.D04G151200
- Gohir.D05G114300
- Gohir.D05G290600
- Gohir.D06G120800
- Gohir.D07G210700
- Gohir.D08G013800
- Gohir.D08G242000
- Gohir.D09G092500
- Gohir.D09G197200
- Gohir.D10G206500
- Gohir.D11G209600
- Gohir.D12G075900
- Gohir.D12G131700
- Gohir.D12G208200

Cell wall organisation > hemicellulose > heteromannan > modification and degradation (23):
Gohir.A02G102101 Gohir.A03G086800 Gohir.A03G156200 Gohir.A05G192400 Gohir.A06G153140 Gohir.A07G132750 Gohir.A10G153200 Gohir.A11G106300 Gohir.A11G182750 Gohir.A12G111200 Gohir.A12G118650 Gohir.A13G055601 Gohir.D02G179300 Gohir.D03G082100 Gohir.D05G195600 Gohir.D06G159700 Gohir.D08G132100 Gohir.D10G113000 Gohir.D11G111200 Gohir.D11G189350 Gohir.D12G114500 Gohir.D13G066400 Gohir.D13G066500
